Galactose metabolism in Loktanella atrilutea

Class: Carbohydrate metabolism. Proteins placed by automatic annotation (unreviewed entries).

Member: UDP-glucose 4-epimerase (EC 5.1.3.2). Genes: SAMN05444339_107119 (A0A1M5CC88)
  UDP-alpha-D-glucose = UDP-alpha-D-galactose [RHEA:22168]
